Organism: Chitinibacter fontanus. Proteins placed by automatic annotation (unreviewed entries).

Sub-pathway: D-glycero-alpha-D-manno-heptose 7-phosphate and D-glycero-beta-D-manno-heptose 7-phosphate from sedoheptulose 7-phosphate
Step 1 of 1: D-sedoheptulose-7-phosphate isomerase (EC 5.3.1.28). Genes: gmhA (HZU75_12720, A0A7D5VAS4)
  2 D-sedoheptulose 7-phosphate = D-glycero-alpha-D-manno-heptose 7-phosphate + D-glycero-beta-D-manno-heptose 7-phosphate [RHEA:27489]

Pathway: D-glycero-D-manno-heptose 7-phosphate biosynthesis (carbohydrate biosynthesis) in Chitinibacter fontanus.
